TRNA-queuosine biosynthesis in Sphingomonas jinjuensis

Class: tRNA modification. Proteins placed by automatic annotation (unreviewed entries).

Member: preQ1 synthase (EC 1.7.1.13). Genes: queF (GGQ80_003067, A0A840FAV2)
  7-aminomethyl-7-carbaguanine + 2 NADP(+) = 7-cyano-7-carbaguanine + 2 NADPH + 3 H(+) [RHEA:13409]
Member: tRNA-guanosine(34) preQ1 transglycosylase (EC 2.4.2.29). Genes: tgt (GGQ80_002774, A0A840FLQ5)
  7-aminomethyl-7-carbaguanine + guanosine(34) in tRNA = 7-aminomethyl-7-carbaguanosine(34) in tRNA + guanine [RHEA:24104]
Member: S-adenosylmethionine:tRNA ribosyltransferase-isomerase (EC 2.4.99.17). Genes: queA (GGQ80_002800, A0A840FGN8)
  7-aminomethyl-7-carbaguanosine(34) in tRNA + S-adenosyl-L-methionine = epoxyqueuosine(34) in tRNA + adenine + L-methionine + 2 H(+) [RHEA:32155]
Member: epoxyqueuosine reductase (EC 1.17.99.6). Genes: queG (GGQ80_002881, A0A840FNV1)
  epoxyqueuosine(34) in tRNA + AH2 = queuosine(34) in tRNA + A + H2O [RHEA:32159]
